L-proline degradation into L-glutamate in Pterocles burchelli

Class: Amino-acid degradation. Proteins placed by automatic annotation (unreviewed entries).

Sub-pathway: L-glutamate from L-proline
Step 2 of 2: L-glutamate gamma-semialdehyde dehydrogenase (EC 1.2.1.88). Genes: Aldh4a1 (PTEBUR_R13602, A0A7K5YNH5)
  L-glutamate 5-semialdehyde + NAD(+) + H2O = L-glutamate + NADH + 2 H(+) [RHEA:30235]
